# RNA processing > pre-mRNA splicing > U6-associated LSm accessory ribonucleoprotein complex > component LSm7

Organism: Ananas comosus
Source: MapMan bin assignment (PLAZA 5.0)

Genes assigned to this bin (1):
- Aco006302

Identifier: 16.2.3.7
Parent bin: RNA processing > pre-mRNA splicing > U6-associated LSm accessory ribonucleoprotein complex
